L-valine degradation in Bordetella genomosp. 10

Class: Amino-acid degradation. Proteins placed by automatic annotation (unreviewed entries).

Member: 3-hydroxyisobutyrate dehydrogenase (EC 1.1.1.31). Genes: CAL29_16065 (A0A261SF27)
  3-hydroxy-2-methylpropanoate + NAD(+) = 2-methyl-3-oxopropanoate + NADH + H(+) [RHEA:17681]
